A KEGG organism pathway
Organism: Glaciimonas sp. PAMC28666 (Prokaryotes > Bacteria > Betaproteobacteria > Glaciimonas)
The steps and any description are KEGG's general ones. This genome's genes are matched to them by orthology.

## Reactions
- 2-Hydroxy-2,4-pentadienoate => 4-Hydroxy-2-oxopentanoate. 2-Hydroxy-2,4-pentadienoate + H2O <=> 4-Hydroxy-2-oxopentanoate (R02601, EC 4.2.1.80). Catalysed by 2-keto-4-pentenoate hydratase: JQN73_06300, JQN73_11895.
- 2-Hydroxymuconate <=> gamma-Oxalocrotonate (R03966, EC 5.3.2.6). Catalysed by 4-oxalocrotonate tautomerase: JQN73_07775.

The pathway described above: Dioxin degradation - Glaciimonas sp. PAMC28666
KEGG pathway glc00621
Class: Metabolism > Xenobiotics biodegradation and metabolism
